Proline biosynthesis in Leifsonia xyli sub cynodontis DSM 46306

Genome GCF_000470775.1 (Actinomycetota); 1 of 4 orthologous groups present.

- ProC, Pyrroline-5-carboxylate reductase (COG0345; EC 1.5.1.2): O159_RS00930 (WP_021753909.1, 282 aa)
  (1) L-proline + NAD(+) = (S)-1-pyrroline-5-carboxylate + NADH + 2 H(+). (2) L-proline + NADP(+) = (S)-1-pyrroline-5-carboxylate + NADPH + 2 H(+)
Not found in this genome: ProB (COG0263), ProA (COG0014), OCDMu (COG2423)
